# Carbon fixation in photosynthetic organisms - Peptoclostridium acidaminophilum
KEGG pathway eac00710
Organism: Peptoclostridium acidaminophilum (Prokaryotes > Bacteria > Clostridia > Peptoclostridium)
Projected from a reference pathway through KEGG orthologs, so not all of it need apply to this organism.
Class: Metabolism > Energy metabolism

## Reductive pentose phosphate cycle (Calvin cycle) (module M00165, partly present)
1) CO2 + D-Ribulose 1,5-bisphosphate => 3-Phospho-D-glycerate. Reaction R00024. No gene is listed for this step.
2) 3-Phospho-D-glycerate => 3-Phospho-D-glyceroyl phosphate. ATP + 3-Phospho-D-glycerate <=> ADP + 3-Phospho-D-glyceroyl phosphate (R01512, EC 2.7.2.3). Catalysed by phosphoglycerate kinase: pgk (EAL2_c15820).
3) 3-Phospho-D-glyceroyl phosphate => D-Glyceraldehyde 3-phosphate. D-Glyceraldehyde 3-phosphate + Orthophosphate + NAD+ <=> 3-Phospho-D-glyceroyl phosphate + NADH + H+ (R01061, EC 1.2.1.12). Catalysed by glyceraldehyde 3-phosphate dehydrogenase (phosphorylating): gap (EAL2_c21390).
4) D-Glyceraldehyde 3-phosphate <=> Glycerone phosphate (R01015, EC 5.3.1.1). Catalysed by triosephosphate isomerase (TIM): tpiA (EAL2_c15810).
5) D-Glyceraldehyde 3-phosphate + Glycerone phosphate => D-Fructose 1,6-bisphosphate. D-Fructose 1,6-bisphosphate <=> Glycerone phosphate + D-Glyceraldehyde 3-phosphate (R01068, EC 4.1.2.13). Catalysed by fructose-bisphosphate aldolase, class II: fba (EAL2_c07320).
6) D-Fructose 1,6-bisphosphate => D-Fructose 6-phosphate. D-Fructose 1,6-bisphosphate + H2O <=> D-Fructose 6-phosphate + Orthophosphate (R00762, EC 3.1.3.11). Catalysed by fructose-1,6-bisphosphatase II: glpX (EAL2_c03690); fructose-1,6-bisphosphatase III: fbp (EAL2_c15540).
7) D-Fructose 6-phosphate + D-Glyceraldehyde 3-phosphate <=> D-Erythrose 4-phosphate + D-Xylulose 5-phosphate (R01067, EC 2.2.1.1). Catalysed by transketolase: tkt (EAL2_c14200), EAL2_c04050, EAL2_c04060.
8) D-Erythrose 4-phosphate + Glycerone phosphate => Sedoheptulose 1,7-bisphosphate. Sedoheptulose 1,7-bisphosphate <=> Glycerone phosphate + D-Erythrose 4-phosphate (R01829, EC 4.1.2.13). Catalysed by fructose-bisphosphate aldolase, class II: fba.
9) From the product of step 7: D-Erythrose 4-phosphate + D-Fructose 6-phosphate => Sedoheptulose 7-phosphate + D-Glyceraldehyde 3-phosphate. Sedoheptulose 7-phosphate + D-Glyceraldehyde 3-phosphate <=> D-Erythrose 4-phosphate + D-Fructose 6-phosphate (R08575, EC 2.2.1.2). Catalysed by transaldolase: tal (EAL2_c03680).
10) From the product of step 8: Sedoheptulose 1,7-bisphosphate => Sedoheptulose 7-phosphate. Reaction R01845. No gene is listed for this step.
11) Sedoheptulose 7-phosphate + D-Glyceraldehyde 3-phosphate <=> D-Ribose 5-phosphate + D-Xylulose 5-phosphate (R01641, EC 2.2.1.1). Catalysed by transketolase: tkt, EAL2_c04050, EAL2_c04060.
12) D-Ribose 5-phosphate <=> D-Ribulose 5-phosphate (R01056, EC 5.3.1.6). Catalysed by ribose 5-phosphate isomerase B: ywlF (EAL2_c03790).
13) From the product of step 11: D-Xylulose 5-phosphate => D-Ribulose 5-phosphate. D-Ribulose 5-phosphate <=> D-Xylulose 5-phosphate (R01529, EC 5.1.3.1). Catalysed by ribulose-phosphate 3-epimerase: rpe (EAL2_c14650).
14) D-Ribulose 5-phosphate => D-Ribulose 1,5-bisphosphate. Reaction R01523. No gene is listed for this step.

## Further reactions
- Pyruvate => Phosphoenolpyruvate. ATP + Pyruvate + Orthophosphate <=> AMP + Phosphoenolpyruvate + Diphosphate (R00206, EC 2.7.9.1). Catalysed by pyruvate, orthophosphate dikinase: ppdK (EAL2_c21040).
- Oxaloacetate => Phosphoenolpyruvate. ATP + Oxaloacetate <=> ADP + Phosphoenolpyruvate + CO2 (R00341, EC 4.1.1.49). Catalysed by phosphoenolpyruvate carboxykinase (ATP): EAL2_c16910.
